PpGpp biosynthesis in Tessaracoccus flavescens

Class: Purine metabolism. Proteins placed by automatic annotation (unreviewed entries).

Sub-pathway: ppGpp from GTP
Step 1 of 2: GTP diphosphokinase (EC 2.7.6.5). Genes: BW733_16255 (A0A1Q2D1I7)
  GTP + ATP = guanosine 3'-diphosphate 5'-triphosphate + AMP [RHEA:22088]
